Purine biosynthesis in Parvularcula bermudensis HTCC2503

Genome GCF_000152825.2 (Alphaproteobacteria); 16 of 20 orthologous groups present.

- PurF, Glutamine phosphoribosylpyrophosphate amidotransferase (COG0034; EC 2.4.2.14): PB2503_RS02320 (WP_013299608.1, 511 aa)
- PurD, Phosphoribosylamine-glycine ligase (COG0151; EC 6.3.4.13): PB2503_RS12335 (WP_013301585.1, 414 aa)
- PurN, Folate-dependent phosphoribosylglycinamide formyltransferase (COG0299; EC 2.1.2.2): PB2503_RS08270 (WP_013300787.1, 221 aa)
- PurL1, Phosphoribosylformylglycinamidine (FGAM) synthase, synthetase domain (COG0046; EC 6.3.5.3): PB2503_RS15045 (WP_013300841.1, 911 aa)
- PurL2, Phosphoribosylformylglycinamidine (FGAM) synthase, glutamine amidotransferase domain (COG0047; EC 6.3.5.3): PB2503_RS08535 (WP_013300842.1, 221 aa)
- PurS, Phosphoribosylformylglycinamidine (FGAM) synthase, PurS subunit (COG1828; EC 6.3.5.3): PB2503_RS09875 (WP_013301114.1, 81 aa)
- PurM, Phosphoribosylaminoimidazole (AIR) synthetase (COG0150; EC 6.3.3.1): PB2503_RS08275 (WP_013300788.1, 332 aa)
- PurK, Phosphoribosylaminoimidazole carboxylase (NCAIR synthetase) (COG0026; EC 6.3.4.18): PB2503_RS02815 (WP_013299704.1, 359 aa)
- PurE, Phosphoribosylcarboxyaminoimidazole (NCAIR) mutase (COG0041; EC 5.4.99.18): PB2503_RS02820 (WP_013299705.1, 171 aa)
- PurC, Phosphoribosylaminoimidazole-succinocarboxamide (SAICAR) synthase (COG0152; EC 6.3.2.6): PB2503_RS09880 (WP_013301115.1, 262 aa)
- PurB, Adenylosuccinate lyase (COG0015; EC 4.3.2.2): PB2503_RS09905 (WP_013301120.1, 435 aa)
- PurH, Phosphoribosylaminoimidazolecarboxamide formyltransferase (AICAR transformylase) (COG0138; EC 2.1.2.3): PB2503_RS02445 (WP_013299634.1, 548 aa)
- PurA, Adenylosuccinate synthase (COG0104; EC 6.3.4.4): PB2503_RS11390 (WP_013301407.1, 430 aa)
- GuaB, IMP dehydrogenase/GMP reductase (COG0516; EC 1.1.1.205): PB2503_RS10395 (WP_013301214.1, 491 aa)
- GuaA1, GMP synthase, glutamine amidotransferase domain (COG0518; EC 6.3.5.2): PB2503_RS01290 (WP_013299404.1, 237 aa), PB2503_RS09520 (WP_013301040.1, 524 aa)
- GuaA2, GMP synthase, PP-ATPase domain/subunit (COG0519; EC 6.3.5.2): PB2503_RS09520 (WP_013301040.1, 524 aa)
Not found in this genome: PurT (COG0027), PurU (COG0788), PurP (COG1759), PurO (COG3363)
